Spermidine biosynthesis in Umezawaea tangerina

Class: Amine and polyamine biosynthesis. Proteins placed by automatic annotation (unreviewed entries).

Sub-pathway: spermidine from putrescine
Step 1 of 1: spermidine synthase (EC 2.5.1.16). Genes: speE (CLV43_104186, A0A2T0T9N9)
  S-adenosyl 3-(methylsulfanyl)propylamine + putrescine = S-methyl-5'-thioadenosine + spermidine + H(+) [RHEA:12721]
